Pathway: Novobiocin biosynthesis - Crinalium epipsammum
KEGG pathway cep00401
Organism: Crinalium epipsammum (Prokaryotes > Bacteria > Cyanobacteriota > Crinalium)
The steps and any description are KEGG's general ones. This genome's genes are matched to them by orthology.
Class: Metabolism > Biosynthesis of other secondary metabolites

Reactions
- L-Tyrosine <=> 3-(4-Hydroxyphenyl)pyruvate. L-Tyrosine + 2-Oxoglutarate <=> 3-(4-Hydroxyphenyl)pyruvate + L-Glutamate (R00734, EC 2.6.1.1, 2.6.1.9). Catalysed by aspartate aminotransferase: Cri9333_0088; histidinol-phosphate aminotransferase: Cri9333_0108, Cri9333_2501.
